Streptomycin biosynthesis in unclassified Alistipes (metagenomic species pangenome msp_0417)
Subsystem of Gut microbiome atlas model msp_0417, a genome-scale metabolic model of unclassified Alistipes (metagenomic species pangenome msp_0417). It holds 7 reactions.
The model file names no subsystems; reactions are grouped by the subsystem or pathway that their identifiers have in BiGG, VMH, KEGG or MetaCyc, so a group may be only a fragment of its pathway.

reaction | equation | compartment | EC | gene rule | PMID
rxn00216: ATP:D-glucose 6-phosphotransferase | ATP + D-Glucose -> ADP + D-glucose-6-phosphate | cytosol | 2.7.1.1, 2.7.1.2 | - | -
rxn00879: myo-Inositol:NAD+ 2-oxidoreductase | NADH + H+ + 2-Inosose -> NAD + L-Inositol | cytosol | 1.1.1.18 | - | -
rxn00883: 1D-myo-Inositol 3-phosphate phosphahydrolase | H2O + Inositol 3-phosphate -> Phosphate + H+ + L-Inositol | cytosol | 3.1.3.25 | - | -
rxn01675: dTTP:alpha-D-glucose-1-phosphate thymidylyltransferase | Glucose-1-phosphate + TTP <-> PPi + dTDPglucose | cytosol | 2.7.7.24, 2.7.7.33 | - | -
rxn01997: dTDPglucose 4,6-hydro-lyase | dTDPglucose -> H2O + dTDP-4-oxo-6-deoxy-D-glucose | cytosol | 4.2.1.46 | - | -
rxn02000: dTDP-4-dehydro-6-deoxy-D-glucose 3,5-epimerase | dTDP-4-oxo-6-deoxy-D-glucose <-> dTDP-4-oxo-L-rhamnose | cytosol | 5.1.3.13 | - | -
rxn02003: dTDP-6-deoxy-L-mannose:NADP+ 4-oxidoreductase | NADPH + H+ + dTDP-4-oxo-L-rhamnose -> NADP + dTDP-rhamnose | cytosol | 1.1.1.133 | - | -